Fatty acid synthesis in Paenibacillus sp JDR 2
Subsystem of AGORA2 Paenibacillus sp JDR 2, a genome-scale metabolic model of Paenibacillus sp JDR 2, version 2.01. It holds 102 reactions and 39 genes.
Reactions are grouped by the subsystem they have in other AGORA2 strains.

1. 3-oxoacyl-[acyl-carrier-protein] synthase (n-C10:0), EC 2.3.1.41
   H+ + Malonyl-[acyl-carrier protein] + Octanoyl-ACP (n-C8:0ACP) => 3-Oxodecanoyl-[acyl-carrier protein] + acyl carrier protein + CO2  (cytoplasm)
   Genes: (PJDR2_RS17590 or PJDR2_RS13140 or PJDR2_RS24930) and (PJDR2_RS07490 or PJDR2_RS17610)
   MetaNetX MNXR81380

2. 3-oxoacyl-[acyl-carrier-protein] reductase (n-C10:0), EC 1.1.1.100
   3-Oxodecanoyl-[acyl-carrier protein] + H+ + NADPH <=> (R)-3-Hydroxydecanoyl-[acyl-carrier protein] + NADP+  (cytoplasm)
   Genes: PJDR2_RS21260 or PJDR2_RS17080 or PJDR2_RS15725 or PJDR2_RS24405 or PJDR2_RS09215 or PJDR2_RS16220 or PJDR2_RS05445 or PJDR2_RS03160 or PJDR2_RS28125 or PJDR2_RS08730 or PJDR2_RS15765 or PJDR2_RS23360 or PJDR2_RS30640 or PJDR2_RS16235 or PJDR2_RS10350 or PJDR2_RS01250 or PJDR2_RS15910 or PJDR2_RS27010 or PJDR2_RS03110 or PJDR2_RS08875 or PJDR2_RS21615 or PJDR2_RS17600 or PJDR2_RS14995 or PJDR2_RS04040 or PJDR2_RS30635 or PJDR2_RS30540 or PJDR2_RS18590 or PJDR2_RS07225
   MetaNetX MNXR68183

3. 10-methyl-undecanoyl-ACPmalonyl-[acyl-carrier-protein] C-acyltransferase (decarboxylating), EC 2.3.1.41
   10-methyl-undecanoyl-ACP + H+ + Malonyl-[acyl-carrier protein] => 12-methyl-3-oxo-tridecanoyl-ACP + acyl carrier protein + CO2  (cytoplasm)
   Genes: (PJDR2_RS17590 or PJDR2_RS13140 or PJDR2_RS24930) and (PJDR2_RS07490 or PJDR2_RS17610)
   MetaNetX MNXR47572

4. 12-methyl-3-oxo-tridecanoyl-ACPNADP+ oxidoreductase, EC 1.1.1.100
   12-methyl-3-oxo-tridecanoyl-ACP + H+ + NADPH <=> 12-methyl-3-hydroxy-tridecanoyl-ACP + NADP+  (cytoplasm)
   Genes: PJDR2_RS30640 or PJDR2_RS16235 or PJDR2_RS10350 or PJDR2_RS23360 or PJDR2_RS15765 or PJDR2_RS08730 or PJDR2_RS28125 or PJDR2_RS03160 or PJDR2_RS05445 or PJDR2_RS16220 or PJDR2_RS09215 or PJDR2_RS24405 or PJDR2_RS17080 or PJDR2_RS21260 or PJDR2_RS15725 or PJDR2_RS07225 or PJDR2_RS18590 or PJDR2_RS30540 or PJDR2_RS30635 or PJDR2_RS04040 or PJDR2_RS14995 or PJDR2_RS17600 or PJDR2_RS21615 or PJDR2_RS03110 or PJDR2_RS27010 or PJDR2_RS08875 or PJDR2_RS15910 or PJDR2_RS01250
   MetaNetX MNXR27700

5. 3-oxoacyl-[acyl-carrier-protein] synthase (n-C12:0), EC 2.3.1.41
   Decanoyl-ACP (n-C10:0ACP) + H+ + Malonyl-[acyl-carrier protein] => 3-Oxododecanoyl-[acyl-carrier protein] + acyl carrier protein + CO2  (cytoplasm)
   Genes: (PJDR2_RS13140 or PJDR2_RS17590 or PJDR2_RS24930) and (PJDR2_RS07490 or PJDR2_RS17610)
   MetaNetX MNXR81381

6. 3-oxoacyl-[acyl-carrier-protein] reductase (n-C12:0), EC 1.1.1.100
   3-Oxododecanoyl-[acyl-carrier protein] + H+ + NADPH <=> (R)-3-Hydroxydodecanoyl-[acyl-carrier protein] + NADP+  (cytoplasm)
   Genes: PJDR2_RS30635 or PJDR2_RS30540 or PJDR2_RS18590 or PJDR2_RS07225 or PJDR2_RS01250 or PJDR2_RS15910 or PJDR2_RS27010 or PJDR2_RS08875 or PJDR2_RS03110 or PJDR2_RS21615 or PJDR2_RS17600 or PJDR2_RS14995 or PJDR2_RS04040 or PJDR2_RS15765 or PJDR2_RS23360 or PJDR2_RS16235 or PJDR2_RS30640 or PJDR2_RS10350 or PJDR2_RS21260 or PJDR2_RS17080 or PJDR2_RS15725 or PJDR2_RS24405 or PJDR2_RS16220 or PJDR2_RS09215 or PJDR2_RS05445 or PJDR2_RS03160 or PJDR2_RS28125 or PJDR2_RS08730
   MetaNetX MNXR68184

7. 12-methyl-tridecanoyl-ACPmalonyl-[acyl-carrier-protein] C-acyltransferase (decarboxylating), EC 2.3.1.41
   12-methyl-tridecanoyl-ACP + H+ + Malonyl-[acyl-carrier protein] => 14-methyl-3-oxo-pentadecanoyl-ACP + acyl carrier protein + CO2  (cytoplasm)
   Genes: (PJDR2_RS24930 or PJDR2_RS13140 or PJDR2_RS17590) and (PJDR2_RS07490 or PJDR2_RS17610)
   MetaNetX MNXR47573

8. 14-methyl-3-oxo-pentadecanoyl-ACPNADP+ oxidoreductase, EC 1.1.1.100
   14-methyl-3-oxo-pentadecanoyl-ACP + H+ + NADPH <=> 14-methyl-3-hydroxy-pentadecanoyl-ACP + NADP+  (cytoplasm)
   Genes: PJDR2_RS08875 or PJDR2_RS27010 or PJDR2_RS03110 or PJDR2_RS15910 or PJDR2_RS01250 or PJDR2_RS04040 or PJDR2_RS17600 or PJDR2_RS14995 or PJDR2_RS21615 or PJDR2_RS30540 or PJDR2_RS30635 or PJDR2_RS07225 or PJDR2_RS18590 or PJDR2_RS16220 or PJDR2_RS09215 or PJDR2_RS24405 or PJDR2_RS21260 or PJDR2_RS17080 or PJDR2_RS15725 or PJDR2_RS28125 or PJDR2_RS08730 or PJDR2_RS03160 or PJDR2_RS05445 or PJDR2_RS23360 or PJDR2_RS15765 or PJDR2_RS10350 or PJDR2_RS30640 or PJDR2_RS16235
   MetaNetX MNXR27704

9. 3-oxoacyl-[acyl-carrier-protein] synthase (n-C14:0), EC 2.3.1.41
   Dodecanoyl-ACP (n-C12:0ACP) + H+ + Malonyl-[acyl-carrier protein] => 3-Oxotetradecanoyl-[acyl-carrier protein] + acyl carrier protein + CO2  (cytoplasm)
   Genes: (PJDR2_RS24930 or PJDR2_RS17590 or PJDR2_RS13140) and (PJDR2_RS07490 or PJDR2_RS17610)
   MetaNetX MNXR81382

10. 3-oxoacyl-[acyl-carrier-protein] reductase (n-C14:0), EC 1.1.1.100
   3-Oxotetradecanoyl-[acyl-carrier protein] + H+ + NADPH <=> (R)-3-Hydroxytetradecanoyl-[acyl-carrier protein] + NADP+  (cytoplasm)
   Genes: PJDR2_RS07225 or PJDR2_RS18590 or PJDR2_RS30540 or PJDR2_RS30635 or PJDR2_RS04040 or PJDR2_RS21615 or PJDR2_RS14995 or PJDR2_RS17600 or PJDR2_RS27010 or PJDR2_RS08875 or PJDR2_RS03110 or PJDR2_RS01250 or PJDR2_RS15910 or PJDR2_RS30640 or PJDR2_RS10350 or PJDR2_RS16235 or PJDR2_RS23360 or PJDR2_RS15765 or PJDR2_RS03160 or PJDR2_RS08730 or PJDR2_RS28125 or PJDR2_RS05445 or PJDR2_RS16220 or PJDR2_RS09215 or PJDR2_RS17080 or PJDR2_RS21260 or PJDR2_RS15725 or PJDR2_RS24405
   MetaNetX MNXR68185

11. 3-oxoacyl-[acyl-carrier-protein] synthase (n-C16:0), EC 2.3.1.41
   H+ + Malonyl-[acyl-carrier protein] + Myristoyl-ACP (n-C14:0ACP) => 3-Oxohexadecanoyl-[acyl-carrier protein] + acyl carrier protein + CO2  (cytoplasm)
   Genes: (PJDR2_RS17610 or PJDR2_RS07490) and (PJDR2_RS17590 or PJDR2_RS13140 or PJDR2_RS24930)
   MetaNetX MNXR81383

12. 3-oxoacyl-[acyl-carrier-protein] reductase (n-C16:0), EC 1.1.1.100
   3-Oxohexadecanoyl-[acyl-carrier protein] + H+ + NADPH <=> R-3-hydroxypalmitoyl-[acyl-carrier protein] + NADP+  (cytoplasm)
   Genes: PJDR2_RS03160 or PJDR2_RS08730 or PJDR2_RS28125 or PJDR2_RS05445 or PJDR2_RS16220 or PJDR2_RS09215 or PJDR2_RS21260 or PJDR2_RS17080 or PJDR2_RS15725 or PJDR2_RS24405 or PJDR2_RS30640 or PJDR2_RS10350 or PJDR2_RS16235 or PJDR2_RS23360 or PJDR2_RS15765 or PJDR2_RS04040 or PJDR2_RS21615 or PJDR2_RS17600 or PJDR2_RS14995 or PJDR2_RS27010 or PJDR2_RS03110 or PJDR2_RS08875 or PJDR2_RS01250 or PJDR2_RS15910 or PJDR2_RS07225 or PJDR2_RS18590 or PJDR2_RS30540 or PJDR2_RS30635
   MetaNetX MNXR68186

13. 3-oxoacyl-[acyl-carrier-protein] synthase (n-C18:0), EC 2.3.1.41
   H+ + Malonyl-[acyl-carrier protein] + Palmitoyl-ACP (n-C16:0ACP) => 3-Oxooctadecanoyl-[acyl-carrier protein] + acyl carrier protein + CO2  (cytoplasm)
   Genes: (PJDR2_RS17590 or PJDR2_RS13140 or PJDR2_RS24930) and (PJDR2_RS07490 or PJDR2_RS17610)
   MetaNetX MNXR79893

14. 3-oxoacyl-[acyl-carrier-protein] reductase (n-C18:0), EC 1.1.1.100
   3-Oxooctadecanoyl-[acyl-carrier protein] + H+ + NADPH <=> (R)-3-Hydroxyoctadecanoyl-[acyl-carrier protein] + NADP+  (cytoplasm)
   Genes: PJDR2_RS16235 or PJDR2_RS30640 or PJDR2_RS10350 or PJDR2_RS23360 or PJDR2_RS15765 or PJDR2_RS03160 or PJDR2_RS28125 or PJDR2_RS08730 or PJDR2_RS05445 or PJDR2_RS09215 or PJDR2_RS16220 or PJDR2_RS17080 or PJDR2_RS21260 or PJDR2_RS15725 or PJDR2_RS24405 or PJDR2_RS07225 or PJDR2_RS18590 or PJDR2_RS30540 or PJDR2_RS30635 or PJDR2_RS04040 or PJDR2_RS21615 or PJDR2_RS17600 or PJDR2_RS14995 or PJDR2_RS27010 or PJDR2_RS08875 or PJDR2_RS03110 or PJDR2_RS01250 or PJDR2_RS15910
   MetaNetX MNXR27735

15. 2-methylpropionyl-ACPmalonyl-[acyl-carrier-protein] C-acyltransferase (decarboxylating), EC 2.3.1.41
   2-methylpropionyl-ACP,isobutyryl-ACP + H+ + Malonyl-[acyl-carrier protein] => 4-methyl-3-oxo-pentanoyl-ACP + acyl carrier protein + CO2  (cytoplasm)
   Genes: (PJDR2_RS13140 or PJDR2_RS17590 or PJDR2_RS24930) and (PJDR2_RS07490 or PJDR2_RS17610)
   MetaNetX MNXR47568

16. 4-methyl-3-oxo-pentanoyl-ACPNADP+ oxidoreductase, EC 1.1.1.100
   4-methyl-3-oxo-pentanoyl-ACP + H+ + NADPH <=> 4-methyl-3-hydroxy-pentanoyl-ACP + NADP+  (cytoplasm)
   Genes: PJDR2_RS18590 or PJDR2_RS07225 or PJDR2_RS30635 or PJDR2_RS30540 or PJDR2_RS21615 or PJDR2_RS14995 or PJDR2_RS17600 or PJDR2_RS04040 or PJDR2_RS01250 or PJDR2_RS15910 or PJDR2_RS27010 or PJDR2_RS03110 or PJDR2_RS08875 or PJDR2_RS30640 or PJDR2_RS16235 or PJDR2_RS10350 or PJDR2_RS15765 or PJDR2_RS23360 or PJDR2_RS05445 or PJDR2_RS03160 or PJDR2_RS08730 or PJDR2_RS28125 or PJDR2_RS21260 or PJDR2_RS17080 or PJDR2_RS15725 or PJDR2_RS24405 or PJDR2_RS16220 or PJDR2_RS09215
   MetaNetX MNXR27684

17. 3-methylbutanoyl-ACPmalonyl-[acyl-carrier-protein] C-acyltransferase (decarboxylating), EC 2.3.1.41
   3-methylbutanoyl-ACP,isovaleryl-ACP + H+ + Malonyl-[acyl-carrier protein] => 5-methyl-3-oxo-hexanoyl-ACP + acyl carrier protein + CO2  (cytoplasm)
   Genes: (PJDR2_RS07490 or PJDR2_RS17610) and (PJDR2_RS24930 or PJDR2_RS13140 or PJDR2_RS17590)
   MetaNetX MNXR47561

18. 5-methyl-3-oxo-hexanoyl-ACPNADP+ oxidoreductase, EC 1.1.1.100
   5-methyl-3-oxo-hexanoyl-ACP + H+ + NADPH <=> 5-methyl-3-hydroxy-hexanoyl-ACP + NADP+  (cytoplasm)
   Genes: PJDR2_RS18590 or PJDR2_RS07225 or PJDR2_RS30635 or PJDR2_RS30540 or PJDR2_RS14995 or PJDR2_RS17600 or PJDR2_RS21615 or PJDR2_RS04040 or PJDR2_RS15910 or PJDR2_RS01250 or PJDR2_RS27010 or PJDR2_RS08875 or PJDR2_RS03110 or PJDR2_RS10350 or PJDR2_RS30640 or PJDR2_RS16235 or PJDR2_RS15765 or PJDR2_RS23360 or PJDR2_RS05445 or PJDR2_RS28125 or PJDR2_RS08730 or PJDR2_RS03160 or PJDR2_RS24405 or PJDR2_RS17080 or PJDR2_RS21260 or PJDR2_RS15725 or PJDR2_RS09215 or PJDR2_RS16220
   MetaNetX MNXR27659

19. 5-methyl-3-hydroxy-hexanoyl-ACP hydro-lyase, EC 4.2.1.59
   5-methyl-3-hydroxy-hexanoyl-ACP => 5-methyl-trans-hex-2-enoyl-ACP + H2O  (cytoplasm)
   MetaNetX MNXR27660

20. 5-methyl-trans-hex-2-enoyl-ACPNAD+ oxidoreductase (A-specific), EC 1.3.1.9
   5-methyl-trans-hex-2-enoyl-ACP + H+ + NADH => 5-methyl-hexanoyl-ACP + NAD+  (cytoplasm)
   MetaNetX MNXR27713

21. 5-methyl-hexanoyl-ACPmalonyl-[acyl-carrier-protein] C-acyltransferase (decarboxylating), EC 2.3.1.41
   5-methyl-hexanoyl-ACP + H+ + Malonyl-[acyl-carrier protein] => 7-methyl-3-oxo-octanoyl-ACP + acyl carrier protein + CO2  (cytoplasm)
   Genes: (PJDR2_RS24930 or PJDR2_RS13140 or PJDR2_RS17590) and (PJDR2_RS07490 or PJDR2_RS17610)
   MetaNetX MNXR47562

22. 7-methyl-3-oxo-octanoyl-ACPNADP+ oxidoreductase, EC 1.1.1.100
   7-methyl-3-oxo-octanoyl-ACP + H+ + NADPH <=> 7-methyl-3-hydroxy-octanoyl-ACP + NADP+  (cytoplasm)
   Genes: PJDR2_RS18590 or PJDR2_RS07225 or PJDR2_RS30635 or PJDR2_RS30540 or PJDR2_RS21615 or PJDR2_RS14995 or PJDR2_RS17600 or PJDR2_RS04040 or PJDR2_RS01250 or PJDR2_RS15910 or PJDR2_RS03110 or PJDR2_RS27010 or PJDR2_RS08875 or PJDR2_RS10350 or PJDR2_RS30640 or PJDR2_RS16235 or PJDR2_RS15765 or PJDR2_RS23360 or PJDR2_RS05445 or PJDR2_RS03160 or PJDR2_RS08730 or PJDR2_RS28125 or PJDR2_RS17080 or PJDR2_RS21260 or PJDR2_RS15725 or PJDR2_RS24405 or PJDR2_RS16220 or PJDR2_RS09215
   MetaNetX MNXR27663

23. 7-methyl-3-hydroxy-octanoyl-ACP hydro-lyase, EC 4.2.1.59
   7-methyl-3-hydroxy-octanoyl-ACP => 7-methyl-trans-oct-2-enoyl-ACP + H2O  (cytoplasm)
   MetaNetX MNXR27664

24. 7mtoct2eACP[c][e]:nad[c]P+ oxidoreductase (A-specific), EC 1.3.1.10
   7-methyl-trans-oct-2-enoyl-ACP + H+ + NADPH => 7-methyl-octanoyl-ACP + NADP+  (cytoplasm)
   MetaNetX MNXR27665

25. 7-methyl-octanoyl-ACPmalonyl-[acyl-carrier-protein] C-acyltransferase (decarboxylating), EC 2.3.1.41
   7-methyl-octanoyl-ACP + H+ + Malonyl-[acyl-carrier protein] => 9-methyl-3-oxo-decanoyl-ACP + acyl carrier protein + CO2  (cytoplasm)
   Genes: (PJDR2_RS13140 or PJDR2_RS17590 or PJDR2_RS24930) and (PJDR2_RS07490 or PJDR2_RS17610)
   MetaNetX MNXR47563

26. 9-methyl-3-oxo-decanoyl-ACPNADP+ oxidoreductase, EC 1.1.1.100
   9-methyl-3-oxo-decanoyl-ACP + H+ + NADPH <=> 9-methyl-3-hydroxy-decanoyl-ACP + NADP+  (cytoplasm)
   Genes: PJDR2_RS21615 or PJDR2_RS17600 or PJDR2_RS14995 or PJDR2_RS04040 or PJDR2_RS01250 or PJDR2_RS15910 or PJDR2_RS08875 or PJDR2_RS27010 or PJDR2_RS03110 or PJDR2_RS18590 or PJDR2_RS07225 or PJDR2_RS30635 or PJDR2_RS30540 or PJDR2_RS05445 or PJDR2_RS03160 or PJDR2_RS28125 or PJDR2_RS08730 or PJDR2_RS21260 or PJDR2_RS17080 or PJDR2_RS15725 or PJDR2_RS24405 or PJDR2_RS09215 or PJDR2_RS16220 or PJDR2_RS30640 or PJDR2_RS10350 or PJDR2_RS16235 or PJDR2_RS15765 or PJDR2_RS23360
   MetaNetX MNXR27667

27. 9-methyl-3-hydroxy-decanoyl-ACP hydro-lyase, EC 4.2.1.59
   9-methyl-3-hydroxy-decanoyl-ACP => 9-methyl-trans-dec-2-enoyl-ACP + H2O  (cytoplasm)
   MetaNetX MNXR27668

28. 9-methyl-trans-dec-2-enoyl-ACPNAD+ oxidoreductase (A-specific), EC 1.3.1.9
   9-methyl-trans-dec-2-enoyl-ACP + H+ + NADH => 9-methyl-decanoyl-ACP + NAD+  (cytoplasm)
   MetaNetX MNXR27715

29. 9-methyl-decanoyl-ACPmalonyl-[acyl-carrier-protein] C-acyltransferase (decarboxylating), EC 2.3.1.41
   9-methyl-decanoyl-ACP + H+ + Malonyl-[acyl-carrier protein] => 11-methyl-3-oxo-dodecanoyl-ACP + acyl carrier protein + CO2  (cytoplasm)
   Genes: (PJDR2_RS17610 or PJDR2_RS07490) and (PJDR2_RS17590 or PJDR2_RS13140 or PJDR2_RS24930)
   MetaNetX MNXR47564

30. 11-methyl-3-oxo-dodecanoyl-ACPNADP+ oxidoreductase, EC 1.1.1.100
   11-methyl-3-oxo-dodecanoyl-ACP + H+ + NADPH <=> 11-methyl-3-hydroxy-dodecanoyl-ACP + NADP+  (cytoplasm)
   Genes: PJDR2_RS07225 or PJDR2_RS18590 or PJDR2_RS30540 or PJDR2_RS30635 or PJDR2_RS04040 or PJDR2_RS21615 or PJDR2_RS14995 or PJDR2_RS17600 or PJDR2_RS08875 or PJDR2_RS27010 or PJDR2_RS03110 or PJDR2_RS01250 or PJDR2_RS15910 or PJDR2_RS30640 or PJDR2_RS10350 or PJDR2_RS16235 or PJDR2_RS23360 or PJDR2_RS15765 or PJDR2_RS03160 or PJDR2_RS28125 or PJDR2_RS08730 or PJDR2_RS05445 or PJDR2_RS16220 or PJDR2_RS09215 or PJDR2_RS17080 or PJDR2_RS21260 or PJDR2_RS15725 or PJDR2_RS24405
   MetaNetX MNXR27671

31. 11-methyl-3-hydroxy-dodecanoyl-ACP hydro-lyase, EC 4.2.1.59
   11-methyl-3-hydroxy-dodecanoyl-ACP => 11-methyl-trans-dodec-2-enoyl-ACP + H2O  (cytoplasm)
   MetaNetX MNXR27672

32. 11mtddec2eACP[c][e]:nad[c]P+ oxidoreductase (A-specific), EC 1.3.1.10
   11-methyl-trans-dodec-2-enoyl-ACP + H+ + NADPH => 11-methyl-dodecanoyl-ACP + NADP+  (cytoplasm)
   MetaNetX MNXR27673

33. 11-methyl-dodecanoyl-ACPmalonyl-[acyl-carrier-protein] C-acyltransferase (decarboxylating), EC 2.3.1.41
   11-methyl-dodecanoyl-ACP + H+ + Malonyl-[acyl-carrier protein] => 13-methyl-3-oxo-tetra-decanoyl-ACP + acyl carrier protein + CO2  (cytoplasm)
   Genes: (PJDR2_RS24930 or PJDR2_RS17590 or PJDR2_RS13140) and (PJDR2_RS07490 or PJDR2_RS17610)
   MetaNetX MNXR47565

34. 13-methyl-3-oxo-tetra-decanoyl-ACPNADP+ oxidoreductase, EC 1.1.1.100
   13-methyl-3-oxo-tetra-decanoyl-ACP + H+ + NADPH <=> 13-methyl-3-hydroxy-tetra-decanoyl-ACP + NADP+  (cytoplasm)
   Genes: PJDR2_RS04040 or PJDR2_RS14995 or PJDR2_RS17600 or PJDR2_RS21615 or PJDR2_RS27010 or PJDR2_RS08875 or PJDR2_RS03110 or PJDR2_RS15910 or PJDR2_RS01250 or PJDR2_RS07225 or PJDR2_RS18590 or PJDR2_RS30540 or PJDR2_RS30635 or PJDR2_RS28125 or PJDR2_RS08730 or PJDR2_RS03160 or PJDR2_RS05445 or PJDR2_RS16220 or PJDR2_RS09215 or PJDR2_RS24405 or PJDR2_RS21260 or PJDR2_RS15725 or PJDR2_RS17080 or PJDR2_RS16235 or PJDR2_RS30640 or PJDR2_RS10350 or PJDR2_RS23360 or PJDR2_RS15765
   MetaNetX MNXR27675

35. 13-methyl-3-hydroxy-tetra-decanoyl-ACP hydro-lyase, EC 4.2.1.59
   13-methyl-3-hydroxy-tetra-decanoyl-ACP => 13-methyl-trans-tetra-dec-2-enoyl-ACP + H2O  (cytoplasm)
   MetaNetX MNXR27676

36. 13-methyl-trans-tetra-dec-2-enoyl-ACPNAD+ oxidoreductase (A-specific), EC 1.3.1.9
   13-methyl-trans-tetra-dec-2-enoyl-ACP + H+ + NADH => 13-methyl-tetra-decanoyl-ACP + NAD+  (cytoplasm)
   MetaNetX MNXR27717

37. 13-methyl-tetra-decanoyl-ACPmalonyl-[acyl-carrier-protein] C-acyltransferase (decarboxylating), EC 2.3.1.41
   13-methyl-tetra-decanoyl-ACP + H+ + Malonyl-[acyl-carrier protein] => 15-methyl-3-oxo-hexa-decanoyl-ACP + acyl carrier protein + CO2  (cytoplasm)
   Genes: (PJDR2_RS07490 or PJDR2_RS17610) and (PJDR2_RS24930 or PJDR2_RS13140 or PJDR2_RS17590)
   MetaNetX MNXR47566

38. 15-methyl-3-oxo-hexa-decanoyl-ACPNADP+ oxidoreductase, EC 1.1.1.100
   15-methyl-3-oxo-hexa-decanoyl-ACP + H+ + NADPH <=> 15-methyl-3-hydroxy-hexa-decanoyl-ACP + NADP+  (cytoplasm)
   Genes: PJDR2_RS23360 or PJDR2_RS15765 or PJDR2_RS30640 or PJDR2_RS10350 or PJDR2_RS16235 or PJDR2_RS16220 or PJDR2_RS09215 or PJDR2_RS15725 or PJDR2_RS21260 or PJDR2_RS17080 or PJDR2_RS24405 or PJDR2_RS03160 or PJDR2_RS28125 or PJDR2_RS08730 or PJDR2_RS05445 or PJDR2_RS30540 or PJDR2_RS30635 or PJDR2_RS07225 or PJDR2_RS18590 or PJDR2_RS27010 or PJDR2_RS03110 or PJDR2_RS08875 or PJDR2_RS01250 or PJDR2_RS15910 or PJDR2_RS04040 or PJDR2_RS21615 or PJDR2_RS17600 or PJDR2_RS14995
   MetaNetX MNXR27679

39. 15-methyl-3-hydroxy-hexa-decanoyl-ACP hydro-lyase, EC 4.2.1.59
   15-methyl-3-hydroxy-hexa-decanoyl-ACP => 15-methyl-trans-hexa-dec-2-enoyl-ACP + H2O  (cytoplasm)
   MetaNetX MNXR27680

40. 15-methyl-trans-hexa-dec-2-enoyl-ACPNAD+ oxidoreductase (A-specific), EC 1.3.1.9
   15-methyl-trans-hexa-dec-2-enoyl-ACP + H+ + NADH => 15-methyl-hexa-decanoyl-ACP + NAD+  (cytoplasm)
   MetaNetX MNXR27718

41. 4-methyl-3-oxo-hexanoyl-ACPmalonyl-[acyl-carrier-protein] C-acyltransferase (decarboxylating), EC 2.3.1.41
   2-methylbutanoyl-ACP,2-methylbutyryl-ACP + H+ + Malonyl-[acyl-carrier protein] => 4-methyl-3-oxo-hexanoyl-ACP + acyl carrier protein + CO2  (cytoplasm)
   Genes: (PJDR2_RS13140 or PJDR2_RS17590 or PJDR2_RS24930) and (PJDR2_RS17610 or PJDR2_RS07490)
   MetaNetX MNXR47554

42. 4-methyl-3-oxo-hexanoyl-ACPNADP+ oxidoreductase, EC 1.1.1.100
   4-methyl-3-oxo-hexanoyl-ACP + H+ + NADPH <=> 4-methyl-3-hydroxy-hexanoyl-ACP + NADP+  (cytoplasm)
   Genes: PJDR2_RS21615 or PJDR2_RS17600 or PJDR2_RS14995 or PJDR2_RS04040 or PJDR2_RS01250 or PJDR2_RS15910 or PJDR2_RS27010 or PJDR2_RS03110 or PJDR2_RS08875 or PJDR2_RS18590 or PJDR2_RS07225 or PJDR2_RS30635 or PJDR2_RS30540 or PJDR2_RS05445 or PJDR2_RS03160 or PJDR2_RS28125 or PJDR2_RS08730 or PJDR2_RS21260 or PJDR2_RS17080 or PJDR2_RS15725 or PJDR2_RS24405 or PJDR2_RS16220 or PJDR2_RS09215 or PJDR2_RS16235 or PJDR2_RS30640 or PJDR2_RS10350 or PJDR2_RS15765 or PJDR2_RS23360
   MetaNetX MNXR27634

43. 4-methyl-3-hydroxy-hexanoyl-ACP hydro-lyase, EC 4.2.1.59
   4-methyl-3-hydroxy-hexanoyl-ACP => 4-methyl-trans-hex-2-enoyl-ACP + H2O  (cytoplasm)
   MetaNetX MNXR27635

44. 4-methyl-trans-hex-2-enoyl-ACPNAD+ oxidoreductase (A-specific), EC 1.3.1.9
   4-methyl-trans-hex-2-enoyl-ACP + H+ + NADH => 4-methyl-hexanoyl-ACP + NAD+  (cytoplasm)
   MetaNetX MNXR27707

45. 4-methyl-hexanoyl-ACPmalonyl-[acyl-carrier-protein] C-acyltransferase (decarboxylating), EC 2.3.1.41
   4-methyl-hexanoyl-ACP + H+ + Malonyl-[acyl-carrier protein] => 6-methyl-3-oxo-octanoyl-ACP + acyl carrier protein + CO2  (cytoplasm)
   Genes: (PJDR2_RS07490 or PJDR2_RS17610) and (PJDR2_RS24930 or PJDR2_RS17590 or PJDR2_RS13140)
   MetaNetX MNXR47555

46. 6-methyl-3-oxo-octanoyl-ACPNADP+ oxidoreductase, EC 1.1.1.100
   6-methyl-3-oxo-octanoyl-ACP + H+ + NADPH <=> 6-methyl-3-hydroxy-octanoyl-ACP + NADP+  (cytoplasm)
   Genes: PJDR2_RS24405 or PJDR2_RS21260 or PJDR2_RS17080 or PJDR2_RS15725 or PJDR2_RS16220 or PJDR2_RS09215 or PJDR2_RS05445 or PJDR2_RS28125 or PJDR2_RS08730 or PJDR2_RS03160 or PJDR2_RS15765 or PJDR2_RS23360 or PJDR2_RS16235 or PJDR2_RS30640 or PJDR2_RS10350 or PJDR2_RS15910 or PJDR2_RS01250 or PJDR2_RS27010 or PJDR2_RS08875 or PJDR2_RS03110 or PJDR2_RS14995 or PJDR2_RS17600 or PJDR2_RS21615 or PJDR2_RS04040 or PJDR2_RS30635 or PJDR2_RS30540 or PJDR2_RS18590 or PJDR2_RS07225
   MetaNetX MNXR27638

47. 6-methyl-3-hydroxy-octanoyl-ACP hydro-lyase, EC 4.2.1.59
   6-methyl-3-hydroxy-octanoyl-ACP => 6-methyl-trans-oct-2-enoyl-ACP + H2O  (cytoplasm)
   MetaNetX MNXR27639

48. 6mtoct2eACP[c][e]:nad[c]P+ oxidoreductase (A-specific), EC 1.3.1.10
   6-methyl-trans-oct-2-enoyl-ACP + H+ + NADPH => 6-methyl-octanoyl-ACP + NADP+  (cytoplasm)
   MetaNetX MNXR27640

49. 6-methyl-octanoyl-ACPmalonyl-[acyl-carrier-protein] C-acyltransferase (decarboxylating), EC 2.3.1.41
   6-methyl-octanoyl-ACP + H+ + Malonyl-[acyl-carrier protein] => 8-methyl-3-oxo-decanoyl-ACP + acyl carrier protein + CO2  (cytoplasm)
   Genes: (PJDR2_RS17610 or PJDR2_RS07490) and (PJDR2_RS24930 or PJDR2_RS17590 or PJDR2_RS13140)
   MetaNetX MNXR47556

50. 8-methyl-3-oxo-decanoyl-ACPNADP+ oxidoreductase, EC 1.1.1.100
   8-methyl-3-oxo-decanoyl-ACP + H+ + NADPH <=> 8-methyl-3-hydroxy-decanoyl-ACP + NADP+  (cytoplasm)
   Genes: PJDR2_RS05445 or PJDR2_RS08730 or PJDR2_RS28125 or PJDR2_RS03160 or PJDR2_RS24405 or PJDR2_RS17080 or PJDR2_RS21260 or PJDR2_RS15725 or PJDR2_RS16220 or PJDR2_RS09215 or PJDR2_RS16235 or PJDR2_RS30640 or PJDR2_RS10350 or PJDR2_RS15765 or PJDR2_RS23360 or PJDR2_RS14995 or PJDR2_RS17600 or PJDR2_RS21615 or PJDR2_RS04040 or PJDR2_RS15910 or PJDR2_RS01250 or PJDR2_RS03110 or PJDR2_RS27010 or PJDR2_RS08875 or PJDR2_RS18590 or PJDR2_RS07225 or PJDR2_RS30635 or PJDR2_RS30540
   MetaNetX MNXR27642

51. 8-methyl-3-hydroxy-decanoyl-ACP hydro-lyase, EC 4.2.1.59
   8-methyl-3-hydroxy-decanoyl-ACP => 8-methyl-trans-dec-2-enoyl-ACP + H2O  (cytoplasm)
   MetaNetX MNXR27643

52. 8mtdec2eACP[c][e]:nad[c]P+ oxidoreductase (A-specific), EC 1.3.1.10
   8-methyl-trans-dec-2-enoyl-ACP + H+ + NADPH => 8-methyl-decanoyl-ACP + NADP+  (cytoplasm)
   MetaNetX MNXR27644

53. 8-methyl-decanoyl-ACPmalonyl-[acyl-carrier-protein] C-acyltransferase (decarboxylating), EC 2.3.1.41
   8-methyl-decanoyl-ACP + H+ + Malonyl-[acyl-carrier protein] => 10-methyl-3-oxo-dodecanoyl-ACP + acyl carrier protein + CO2  (cytoplasm)
   Genes: (PJDR2_RS17610 or PJDR2_RS07490) and (PJDR2_RS17590 or PJDR2_RS13140 or PJDR2_RS24930)
   MetaNetX MNXR47557

54. 10-methyl-3-oxo-dodecanoyl-ACPNADP+ oxidoreductase, EC 1.1.1.100
   10-methyl-3-oxo-dodecanoyl-ACP + H+ + NADPH <=> 10-methyl-3-hydroxy-dodecanoyl-ACP + NADP+  (cytoplasm)
   Genes: PJDR2_RS07225 or PJDR2_RS18590 or PJDR2_RS30540 or PJDR2_RS30635 or PJDR2_RS04040 or PJDR2_RS14995 or PJDR2_RS17600 or PJDR2_RS21615 or PJDR2_RS03110 or PJDR2_RS27010 or PJDR2_RS08875 or PJDR2_RS15910 or PJDR2_RS01250 or PJDR2_RS16235 or PJDR2_RS30640 or PJDR2_RS10350 or PJDR2_RS23360 or PJDR2_RS15765 or PJDR2_RS08730 or PJDR2_RS28125 or PJDR2_RS03160 or PJDR2_RS05445 or PJDR2_RS16220 or PJDR2_RS09215 or PJDR2_RS24405 or PJDR2_RS21260 or PJDR2_RS17080 or PJDR2_RS15725
   MetaNetX MNXR27646

55. 10-methyl-3-hydroxy-dodecanoyl-ACP hydro-lyase, EC 4.2.1.59
   10-methyl-3-hydroxy-dodecanoyl-ACP => 10-methyl-trans-dodec-2-enoyl-ACP + H2O  (cytoplasm)
   MetaNetX MNXR27647

56. 10mtddec2eACP[c][e]:nad[c]P+ oxidoreductase (A-specific), EC 1.3.1.10
   10-methyl-trans-dodec-2-enoyl-ACP + H+ + NADPH => 10-methyl-dodecanoyl-ACP + NADP+  (cytoplasm)
   MetaNetX MNXR27648

57. 10-methyl-dodecanoyl-ACPmalonyl-[acyl-carrier-protein] C-acyltransferase (decarboxylating), EC 2.3.1.41
   10-methyl-dodecanoyl-ACP + H+ + Malonyl-[acyl-carrier protein] => 12-methyl-3-oxo-tetra-decanoyl-ACP + acyl carrier protein + CO2  (cytoplasm)
   Genes: (PJDR2_RS17610 or PJDR2_RS07490) and (PJDR2_RS24930 or PJDR2_RS17590 or PJDR2_RS13140)
   MetaNetX MNXR47558

58. 12-methyl-3-oxo-tetra-decanoyl-ACPNADP+ oxidoreductase, EC 1.1.1.100
   12-methyl-3-oxo-tetra-decanoyl-ACP + H+ + NADPH <=> 12-methyl-3-hydroxy-tetra-decanoyl-ACP + NADP+  (cytoplasm)
   Genes: PJDR2_RS30635 or PJDR2_RS30540 or PJDR2_RS18590 or PJDR2_RS07225 or PJDR2_RS15910 or PJDR2_RS01250 or PJDR2_RS27010 or PJDR2_RS08875 or PJDR2_RS03110 or PJDR2_RS14995 or PJDR2_RS17600 or PJDR2_RS21615 or PJDR2_RS04040 or PJDR2_RS15765 or PJDR2_RS23360 or PJDR2_RS30640 or PJDR2_RS16235 or PJDR2_RS10350 or PJDR2_RS24405 or PJDR2_RS15725 or PJDR2_RS21260 or PJDR2_RS17080 or PJDR2_RS16220 or PJDR2_RS09215 or PJDR2_RS05445 or PJDR2_RS08730 or PJDR2_RS28125 or PJDR2_RS03160
   MetaNetX MNXR27650

59. 12-methyl-3-hydroxy-tetra-decanoyl-ACP hydro-lyase, EC 4.2.1.59
   12-methyl-3-hydroxy-tetra-decanoyl-ACP => 12-methyl-trans-tetra-dec-2-enoyl-ACP + H2O  (cytoplasm)
   MetaNetX MNXR27651

60. 12-methyl-trans-tetra-dec-2-enoyl-ACPNAD+ oxidoreductase (A-specific), EC 1.3.1.9
   12-methyl-trans-tetra-dec-2-enoyl-ACP + H+ + NADH => 12-methyl-tetra-decanoyl-ACP + NAD+  (cytoplasm)
   MetaNetX MNXR27711

61. 12-methyl-tetra-decanoyl-ACPmalonyl-[acyl-carrier-protein] C-acyltransferase (decarboxylating), EC 2.3.1.41
   12-methyl-tetra-decanoyl-ACP + H+ + Malonyl-[acyl-carrier protein] => 14-methyl-3-oxo-hexa-decanoyl-ACP + acyl carrier protein + CO2  (cytoplasm)
   Genes: (PJDR2_RS24930 or PJDR2_RS13140 or PJDR2_RS17590) and (PJDR2_RS17610 or PJDR2_RS07490)
   MetaNetX MNXR47559

62. 14-methyl-3-oxo-hexa-decanoyl-ACPNADP+ oxidoreductase, EC 1.1.1.100
   14-methyl-3-oxo-hexa-decanoyl-ACP + H+ + NADPH <=> 14-methyl-3-hydroxy-hexa-decanoyl-ACP + NADP+  (cytoplasm)
   Genes: PJDR2_RS15765 or PJDR2_RS23360 or PJDR2_RS30640 or PJDR2_RS10350 or PJDR2_RS16235 or PJDR2_RS24405 or PJDR2_RS21260 or PJDR2_RS15725 or PJDR2_RS17080 or PJDR2_RS09215 or PJDR2_RS16220 or PJDR2_RS05445 or PJDR2_RS08730 or PJDR2_RS28125 or PJDR2_RS03160 or PJDR2_RS30635 or PJDR2_RS30540 or PJDR2_RS18590 or PJDR2_RS07225 or PJDR2_RS15910 or PJDR2_RS01250 or PJDR2_RS08875 or PJDR2_RS27010 or PJDR2_RS03110 or PJDR2_RS17600 or PJDR2_RS14995 or PJDR2_RS21615 or PJDR2_RS04040
   MetaNetX MNXR27654

63. 14-methyl-3-hydroxy-hexa-decanoyl-ACP hydro-lyase, EC 4.2.1.59
   14-methyl-3-hydroxy-hexa-decanoyl-ACP => 14-methyl-trans-hexa-dec-2-enoyl-ACP + H2O  (cytoplasm)
   MetaNetX MNXR27655

64. 14-methyl-trans-hexa-dec-2-enoyl-ACPNAD+ oxidoreductase (A-specific), EC 1.3.1.9
   14-methyl-trans-hexa-dec-2-enoyl-ACP + H+ + NADH => 14-methyl-hexa-decanoyl-ACP + NAD+  (cytoplasm)
   MetaNetX MNXR27712

65. 4-methyl-pentanoyl-ACPmalonyl-[acyl-carrier-protein] C-acyltransferase (decarboxylating), EC 2.3.1.41
   4-methyl-pentanoyl-ACP + H+ + Malonyl-[acyl-carrier protein] => 6-methyl-3-oxo-heptanoyl-ACP + acyl carrier protein + CO2  (cytoplasm)
   Genes: (PJDR2_RS24930 or PJDR2_RS13140 or PJDR2_RS17590) and (PJDR2_RS17610 or PJDR2_RS07490)
   MetaNetX MNXR47569

66. 6-methyl-3-oxo-heptanoyl-ACPNADP+ oxidoreductase, EC 1.1.1.100
   6-methyl-3-oxo-heptanoyl-ACP + H+ + NADPH <=> 6-methyl-3-hydroxy-heptanoyl-ACP + NADP+  (cytoplasm)
   Genes: PJDR2_RS24405 or PJDR2_RS15725 or PJDR2_RS21260 or PJDR2_RS17080 or PJDR2_RS09215 or PJDR2_RS16220 or PJDR2_RS05445 or PJDR2_RS08730 or PJDR2_RS28125 or PJDR2_RS03160 or PJDR2_RS15765 or PJDR2_RS23360 or PJDR2_RS16235 or PJDR2_RS30640 or PJDR2_RS10350 or PJDR2_RS15910 or PJDR2_RS01250 or PJDR2_RS27010 or PJDR2_RS03110 or PJDR2_RS08875 or PJDR2_RS17600 or PJDR2_RS14995 or PJDR2_RS21615 or PJDR2_RS04040 or PJDR2_RS30635 or PJDR2_RS30540 or PJDR2_RS18590 or PJDR2_RS07225
   MetaNetX MNXR27688

67. 3-oxoacyl-[acyl-carrier-protein] synthase (n-C6:0), EC 2.3.1.41
   Butyryl-ACP (n-C4:0ACP) + H+ + Malonyl-[acyl-carrier protein] => 3-Oxohexanoyl-[acyl-carrier protein] + acyl carrier protein + CO2  (cytoplasm)
   Genes: (PJDR2_RS24930 or PJDR2_RS13140 or PJDR2_RS17590) and (PJDR2_RS07490 or PJDR2_RS17610)
   MetaNetX MNXR81385

68. 3-oxoacyl-[acyl-carrier-protein] reductase (n-C6:0), EC 1.1.1.100
   3-Oxohexanoyl-[acyl-carrier protein] + H+ + NADPH <=> (R)-3-Hydroxyhexanoyl-[acyl-carrier protein] + NADP+  (cytoplasm)
   Genes: PJDR2_RS07225 or PJDR2_RS18590 or PJDR2_RS30540 or PJDR2_RS30635 or PJDR2_RS04040 or PJDR2_RS21615 or PJDR2_RS14995 or PJDR2_RS17600 or PJDR2_RS03110 or PJDR2_RS27010 or PJDR2_RS08875 or PJDR2_RS01250 or PJDR2_RS15910 or PJDR2_RS16235 or PJDR2_RS30640 or PJDR2_RS10350 or PJDR2_RS23360 or PJDR2_RS15765 or PJDR2_RS03160 or PJDR2_RS08730 or PJDR2_RS28125 or PJDR2_RS05445 or PJDR2_RS09215 or PJDR2_RS16220 or PJDR2_RS15725 or PJDR2_RS21260 or PJDR2_RS17080 or PJDR2_RS24405
   MetaNetX MNXR68190

69. 6-methyl-heptanoyl-ACPmalonyl-[acyl-carrier-protein] C-acyltransferase (decarboxylating), EC 2.3.1.41
   6-methyl-heptanoyl-ACP + H+ + Malonyl-[acyl-carrier protein] => 8-methyl-3-oxo-nonanoyl-ACP + acyl carrier protein + CO2  (cytoplasm)
   Genes: (PJDR2_RS24930 or PJDR2_RS13140 or PJDR2_RS17590) and (PJDR2_RS17610 or PJDR2_RS07490)
   MetaNetX MNXR47570

70. 8-methyl-3-oxo-nonanoyl-ACPNADP+ oxidoreductase, EC 1.1.1.100
   8-methyl-3-oxo-nonanoyl-ACP + H+ + NADPH <=> 8-methyl-3-hydroxy-nonanoyl-ACP + NADP+  (cytoplasm)
   Genes: PJDR2_RS18590 or PJDR2_RS07225 or PJDR2_RS30635 or PJDR2_RS30540 or PJDR2_RS14995 or PJDR2_RS17600 or PJDR2_RS21615 or PJDR2_RS04040 or PJDR2_RS15910 or PJDR2_RS01250 or PJDR2_RS27010 or PJDR2_RS08875 or PJDR2_RS03110 or PJDR2_RS30640 or PJDR2_RS16235 or PJDR2_RS10350 or PJDR2_RS15765 or PJDR2_RS23360 or PJDR2_RS05445 or PJDR2_RS28125 or PJDR2_RS08730 or PJDR2_RS03160 or PJDR2_RS24405 or PJDR2_RS17080 or PJDR2_RS21260 or PJDR2_RS15725 or PJDR2_RS16220 or PJDR2_RS09215
   MetaNetX MNXR27692

71. 3-oxoacyl-[acyl-carrier-protein] synthase (n-C8:0), EC 2.3.1.41
   H+ + Hexanoyl-ACP (n-C6:0ACP) + Malonyl-[acyl-carrier protein] => 3-Oxooctanoyl-[acyl-carrier protein] + acyl carrier protein + CO2  (cytoplasm)
   Genes: (PJDR2_RS17610 or PJDR2_RS07490) and (PJDR2_RS13140 or PJDR2_RS17590 or PJDR2_RS24930)
   MetaNetX MNXR81386

72. 3-oxoacyl-[acyl-carrier-protein] reductase (n-C8:0), EC 1.1.1.100
   3-Oxooctanoyl-[acyl-carrier protein] + H+ + NADPH <=> (R)-3-Hydroxyoctanoyl-[acyl-carrier protein] + NADP+  (cytoplasm)
   Genes: PJDR2_RS30635 or PJDR2_RS30540 or PJDR2_RS18590 or PJDR2_RS07225 or PJDR2_RS15910 or PJDR2_RS01250 or PJDR2_RS08875 or PJDR2_RS27010 or PJDR2_RS03110 or PJDR2_RS14995 or PJDR2_RS17600 or PJDR2_RS21615 or PJDR2_RS04040 or PJDR2_RS15765 or PJDR2_RS23360 or PJDR2_RS10350 or PJDR2_RS30640 or PJDR2_RS16235 or PJDR2_RS24405 or PJDR2_RS21260 or PJDR2_RS17080 or PJDR2_RS15725 or PJDR2_RS16220 or PJDR2_RS09215 or PJDR2_RS05445 or PJDR2_RS08730 or PJDR2_RS28125 or PJDR2_RS03160
   MetaNetX MNXR68191

73. 8-methyl-nonanoyl-ACPmalonyl-[acyl-carrier-protein] C-acyltransferase (decarboxylating), EC 2.3.1.41
   8-methyl-nonanoyl-ACP + H+ + Malonyl-[acyl-carrier protein] => 10-methyl-3-oxo-undecanoyl-ACP + acyl carrier protein + CO2  (cytoplasm)
   Genes: (PJDR2_RS13140 or PJDR2_RS17590 or PJDR2_RS24930) and (PJDR2_RS17610 or PJDR2_RS07490)
   MetaNetX MNXR47571

74. 10-methyl-3-oxo-undecanoyl-ACPNADP+ oxidoreductase, EC 1.1.1.100
   10-methyl-3-oxo-undecanoyl-ACP + H+ + NADPH <=> 10-methyl-3-hydroxy-undecanoyl-ACP + NADP+  (cytoplasm)
   Genes: PJDR2_RS04040 or PJDR2_RS17600 or PJDR2_RS14995 or PJDR2_RS21615 or PJDR2_RS27010 or PJDR2_RS08875 or PJDR2_RS03110 or PJDR2_RS15910 or PJDR2_RS01250 or PJDR2_RS07225 or PJDR2_RS18590 or PJDR2_RS30540 or PJDR2_RS30635 or PJDR2_RS28125 or PJDR2_RS08730 or PJDR2_RS03160 or PJDR2_RS05445 or PJDR2_RS09215 or PJDR2_RS16220 or PJDR2_RS24405 or PJDR2_RS21260 or PJDR2_RS17080 or PJDR2_RS15725 or PJDR2_RS30640 or PJDR2_RS16235 or PJDR2_RS10350 or PJDR2_RS23360 or PJDR2_RS15765
   MetaNetX MNXR27696

75. acyl-CoA dehydrogenase (octanoyl-CoA), reversed, EC 1.3.8.7, 1.3.8.8
   H+ + NADH + trans-Oct-2-enoyl-CoA => NAD+ + Octanoyl-CoA (n-C8:0CoA)  (cytoplasm)
   Genes: PJDR2_RS09645
   MetaNetX MNXR415

76. acyl-CoA dehydrogenase (decanoyl-CoA), reversed, EC 1.3.8.7, 1.3.8.8
   trans-Dec-2-enoyl-CoA + H+ + NADH => Decanoyl-CoA (n-C10:0CoA) + NAD+  (cytoplasm)
   Genes: PJDR2_RS09645
   MetaNetX MNXR417

77. acyl-CoA dehydrogenase (dodecanoyl-CoA), reversed, EC 1.3.8.7, 1.3.8.8
   trans-Dodec-2-enoyl-CoA + H+ + NADH => Dodecanoyl-CoA (n-C12:0CoA) + NAD+  (cytoplasm)
   Genes: PJDR2_RS09645
   MetaNetX MNXR419

78. acyl-CoA dehydrogenase (tetradecanoyl-CoA), reversed, EC 1.3.8.7, 1.3.8.8
   H+ + NADH + trans-Tetradec-2-enoyl-CoA => NAD+ + Tetradecanoyl-CoA (n-C14:0CoA)  (cytoplasm)
   Genes: PJDR2_RS09645
   MetaNetX MNXR421

79. acyl-CoA dehydrogenase (hexadecanoyl-CoA), irreversible, EC 1.3.8.7, 1.3.8.8
   H+ + trans-Hexadec-2-enoyl-CoA + NADH => NAD+ + Palmitoyl-CoA (n-C16:0CoA)  (cytoplasm)
   Genes: PJDR2_RS09645
   MetaNetX MNXR423

80. 2-Methylprop-2-enoyl-CoA (2-Methylbut-2-enoyl-CoA), EC 4.2.1.17
   2-methylcrotonoyl-CoA(4-) + H2O <=> (2S,3S)-3-hydroxy-2-methylbutanoyl-CoA(4-)  (cytoplasm)
   Genes: PJDR2_RS02605
   MetaNetX MNXR1873

81. 3-hydroxyacyl-CoA dehydrogenase (2-Methylacetoacetyl-CoA), EC 1.1.1.35
   (2S,3S)-3-hydroxy-2-methylbutanoyl-CoA(4-) + NAD+ <=> 2-methylacetoacetyl-CoA(4-) + H+ + NADH  (cytoplasm)
   Genes: (PJDR2_RS02605 or PJDR2_RS12480) and PJDR2_RS02605
   MetaNetX MNXR2909

82. Fatty-Acid- Coenzyme A Ligase (Tetradecanoate), EC 6.2.1.3
   ATP + CoA + tetradecanoate (n-C14:0) => AMP + Diphosphate + Tetradecanoyl-CoA (n-C14:0CoA)  (cytoplasm)
   Genes: PJDR2_RS16460 or PJDR2_RS02620 or PJDR2_RS27980

83. C160 Fatty Acid Activation, EC 6.2.1.3
   ATP + CoA + Hexadecanoate (n-C16:0) => AMP + Palmitoyl-CoA (n-C16:0CoA) + Diphosphate  (cytoplasm)
   Genes: PJDR2_RS16460 or PJDR2_RS27980 or PJDR2_RS02620

84. Fatty-Acid- Coenzyme A Ligase (Hexadecenoate)
   ATP + CoA + Hexadecenoate (n-C16:1) <=> AMP + Hexadecenoyl-CoA (n-C16:1CoA) + Diphosphate  (cytoplasm)
   Genes: PJDR2_RS16460 or PJDR2_RS02620 or PJDR2_RS27980
   MetaNetX MNXR99156

85. C180 Fatty Acid Activation, EC 6.2.1.3
   ATP + CoA + octadecanoate (n-C18:0) => AMP + Diphosphate + Stearoyl-CoA (n-C18:0CoA)  (cytoplasm)
   Genes: PJDR2_RS16460 or PJDR2_RS27980 or PJDR2_RS02620

86. C181 Fatty Acid Activation, EC 6.2.1.3
   ATP + CoA + octadecenoate (n-C18:1) => AMP + Octadecenoyl-CoA (n-C18:1CoA) + Diphosphate  (cytoplasm)
   Genes: PJDR2_RS16460 or PJDR2_RS27980 or PJDR2_RS02620

87. fatty-acid--CoA ligase (ANTEISO15), EC 6.2.1.3
   ATP + CoA + Fatty acid (Anteiso-C15:0) <=> fa4coa,Anteiso-C15:0 CoA Anteisopentadecanoyl-CoA + AMP + Diphosphate  (cytoplasm)
   Genes: PJDR2_RS16460 or PJDR2_RS27980 or PJDR2_RS02620
   MetaNetX MNXR27602

88. fatty-acid--CoA ligase (ANTEISO17), EC 6.2.1.3
   ATP + CoA + Fatty acid (Anteiso-C17:0) <=> fa12coa,Anteiso-C17:0 CoA Anteisoheptadecanoyl-CoA + AMP + Diphosphate  (cytoplasm)
   Genes: PJDR2_RS02620 or PJDR2_RS27980 or PJDR2_RS16460
   MetaNetX MNXR27605

89. fatty-acid--CoA ligase (ISO14), EC 6.2.1.3
   ATP + CoA + Fatty acid (Iso-C14:0) <=> AMP + fa1coa,Iso-C14:0 CoA Isotetradecanoyl-CoA + Diphosphate  (cytoplasm)
   Genes: PJDR2_RS02620 or PJDR2_RS27980 or PJDR2_RS16460
   MetaNetX MNXR27601

90. fatty-acid--CoA ligase (ISO15), EC 6.2.1.3
   ATP + CoA + Fatty acid (Iso-C15:0) <=> AMP + fa3coa,Iso-C15:0 CoA Isopentadecanoyl-CoA + Diphosphate  (cytoplasm)
   Genes: PJDR2_RS02620 or PJDR2_RS27980 or PJDR2_RS16460
   MetaNetX MNXR27603

91. fatty-acid--CoA ligase (ISO16), EC 6.2.1.3
   ATP + CoA + Fatty acid (iso-C16:0) <=> AMP + fa6coa,Iso-C16:0 CoA Isohexadecanoyl-CoA + Diphosphate  (cytoplasm)
   Genes: PJDR2_RS27980 or PJDR2_RS02620 or PJDR2_RS16460
   MetaNetX MNXR27604

92. fatty-acid--CoA ligase (ISO17), EC 6.2.1.3
   ATP + CoA + Fatty acid (Iso-C17:0) <=> AMP + fa11coa, Iso-C17:0 CoA Isoheptadecanoyl-CoA + Diphosphate  (cytoplasm)
   Genes: PJDR2_RS27980 or PJDR2_RS02620 or PJDR2_RS16460
   MetaNetX MNXR27606

93. 3-hydroxyacyl-CoA dehydrogenase (acetoacetyl-CoA), EC 1.1.1.35
   Acetoacetyl-CoA + H+ + NADH <=> (S)-3-hydroxybutanoyl-CoA(4-) + NAD+  (cytoplasm)
   Genes: (PJDR2_RS12480 or PJDR2_RS02605) and PJDR2_RS02605
   MetaNetX MNXR2899

94. 3-hydroxyacyl-CoA dehydrogenase (3-oxohexanoyl-CoA), EC 1.1.1.35
   3-Oxohexanoyl-CoA + H+ + NADH <=> (S)-3-Hydroxyhexanoyl-CoA + NAD+  (cytoplasm)
   Genes: PJDR2_RS02605 and (PJDR2_RS12480 or PJDR2_RS02605)
   MetaNetX MNXR2901

95. 3-hydroxyacyl-CoA dehydrogenase (3-oxooctanoyl-CoA), EC 1.1.1.35
   3-Oxooctanoyl-CoA + H+ + NADH <=> (S)-3-Hydroxyoctanoyl-CoA + NAD+  (cytoplasm)
   Genes: PJDR2_RS02605 and (PJDR2_RS12480 or PJDR2_RS02605)
   MetaNetX MNXR2902

96. 3-hydroxyacyl-CoA dehydrogenase (3-oxodecanoyl-CoA), EC 1.1.1.35
   3-Oxodecanoyl-CoA + H+ + NADH <=> (S)-3-Hydroxydecanoyl-CoA + NAD+  (cytoplasm)
   Genes: PJDR2_RS02605 and (PJDR2_RS12480 or PJDR2_RS02605)
   MetaNetX MNXR2903

97. 3-hydroxyacyl-CoA dehydrogenase (3-oxododecanoyl-CoA), EC 1.1.1.35
   3-Oxododecanoyl-CoA + H+ + NADH <=> (S)-3-Hydroxydodecanoyl-CoA + NAD+  (cytoplasm)
   Genes: PJDR2_RS02605 and (PJDR2_RS02605 or PJDR2_RS12480)
   MetaNetX MNXR2904

98. 3-hydroxyacyl-CoA dehydrogenase (3-oxotetradecanoyl-CoA), EC 1.1.1.35
   3-Oxotetradecanoyl-CoA + H+ + NADH <=> (S)-3-Hydroxytetradecanoyl-CoA + NAD+  (cytoplasm)
   Genes: (PJDR2_RS12480 or PJDR2_RS02605) and PJDR2_RS02605
   MetaNetX MNXR2905

99. 3-hydroxyacyl-CoA dehydrogenase (3-oxohexadecanoyl-CoA), EC 1.1.1.35
   3-oxopalmitoyl-CoA(4-) + H+ + NADH <=> (S)-3-Hydroxyhexadecanoyl-CoA + NAD+  (cytoplasm)
   Genes: (PJDR2_RS12480 or PJDR2_RS02605) and PJDR2_RS02605
   MetaNetX MNXR2906

100. 3-hydroxyadipyl-CoA dehydrogenase (NADH), EC 1.1.1.35
   (3S)-3-Hydroxyadipyl-CoA + NAD+ => H+ + NADH + 3-Oxoadipyl-CoA  (cytoplasm)
   Genes: (PJDR2_RS12480 or PJDR2_RS02605) and PJDR2_RS02605
   MetaNetX MNXR60328

101. beta-ketoacyl-ACP synthase, EC 2.3.1.41
   Acetyl-ACP + H+ + Malonyl-[acyl-carrier protein] => acyl carrier protein + Acetoacetyl-ACP + CO2  (cytoplasm)
   Genes: (PJDR2_RS24930 or PJDR2_RS17590 or PJDR2_RS13140) and (PJDR2_RS07490 or PJDR2_RS17610)
   MetaNetX MNXR83172

102. 3-oxoacyl-[acyl-carrier-protein] reductase (n-C4:0), EC 1.1.1.100
   Acetoacetyl-ACP + H+ + NADPH <=> (3R)-3-Hydroxyacyl-[acyl-carrier protein] + NADP+  (cytoplasm)
   Genes: PJDR2_RS04040 or PJDR2_RS17600 or PJDR2_RS14995 or PJDR2_RS21615 or PJDR2_RS03110 or PJDR2_RS27010 or PJDR2_RS08875 or PJDR2_RS15910 or PJDR2_RS01250 or PJDR2_RS07225 or PJDR2_RS18590 or PJDR2_RS30540 or PJDR2_RS30635 or PJDR2_RS08730 or PJDR2_RS28125 or PJDR2_RS03160 or PJDR2_RS05445 or PJDR2_RS16220 or PJDR2_RS09215 or PJDR2_RS24405 or PJDR2_RS21260 or PJDR2_RS15725 or PJDR2_RS17080 or PJDR2_RS30640 or PJDR2_RS10350 or PJDR2_RS16235 or PJDR2_RS23360 or PJDR2_RS15765
   MetaNetX MNXR74285

Genes: PJDR2_RS21260, PJDR2_RS17080, PJDR2_RS15725, PJDR2_RS24405, PJDR2_RS09215, PJDR2_RS16220, PJDR2_RS05445, PJDR2_RS03160, PJDR2_RS28125, PJDR2_RS08730, PJDR2_RS15765, PJDR2_RS23360, PJDR2_RS30640, PJDR2_RS16235, PJDR2_RS10350, PJDR2_RS01250, PJDR2_RS15910, PJDR2_RS27010, PJDR2_RS03110, PJDR2_RS08875, PJDR2_RS21615, PJDR2_RS17600, PJDR2_RS14995, PJDR2_RS04040, PJDR2_RS30635, PJDR2_RS30540, PJDR2_RS18590, PJDR2_RS07225, PJDR2_RS17590, PJDR2_RS13140, PJDR2_RS24930, PJDR2_RS07490, PJDR2_RS17610, PJDR2_RS09645, PJDR2_RS02605, PJDR2_RS16460, PJDR2_RS02620, PJDR2_RS27980, PJDR2_RS12480